Membrane Metabolism in Aquisalimonas asiatica CGMCC 1 6291
Subsystem of EMBL GEMs Aquisalimonas asiatica CGMCC 1 6291, a genome-scale metabolic model of Aquisalimonas asiatica CGMCC 1 6291. It holds 10 reactions and 1 gene.
The model file names no subsystems; reactions are grouped by the subsystem or pathway that their identifiers have in BiGG, VMH, KEGG or MetaCyc, so a group may be only a fragment of its pathway.

reaction | equation | compartment | EC | gene rule | PMID
FASm220 | 3 H+ + (S)-Methylmalonyl-CoA + 2 NADPH + Arachidic acid → CO2 + CoA + H2O + 2 NADP+ + Methyl behenic acid | cytosol | - | WP_091640286.1 | -
FASm240 | 3 H+ + (S)-Methylmalonyl-CoA + 2 NADPH + Methyl behenic acid → CO2 + CoA + H2O + 2 NADP+ + Dimethyl lignoceric acid | cytosol | - | WP_091640286.1 | -
FASm260 | 3 H+ + (S)-Methylmalonyl-CoA + 2 NADPH + Dimethyl lignoceric acid → CO2 + CoA + H2O + 2 NADP+ + Tri-methyl hexacosanoate | cytosol | - | WP_091640286.1 | -
FASm280 | 3 H+ + (S)-Methylmalonyl-CoA + 2 NADPH + Tri-methyl hexacosanoate → CO2 + CoA + H2O + 2 NADP+ + Tetra-methyl octacosanoate | cytosol | - | WP_091640286.1 | -
PDIMAS | 2 H+ + 2 Tetra-methyl octacosanoate + Phthiocerol A → 2 H2O + Phthiocerol dimycocerosate A (Mtb) | cytosol | - | - | -
GGLUCT2 | 5 L Glutamyl L alanine → L-Alanine + 5-Oxoproline | cytosol | - | - | -
PREPTHS | 14 H+ + 2 Malonyl-CoA + 2 (S)-Methylmalonyl-CoA + 10 NADPH + Eicosanoyl-ACP (n-C20:0) → 2 CO2 + 4 CoA + 5 H2O + 10 NADP+ + Phthiocerol precursor bound ACP | cytosol | - | - | -
PREPHACPH | H2O + Phthiocerol precursor bound ACP → Acyl carrier protein + H+ + Phthiocerol precursor | cytosol | - | - | -
PHTHDLS | H+ + Phthiocerol precursor → CO2 + Phthiodolone | cytosol | - | - | -
PHTHS | S-Adenosyl-L-methionine + NADPH + Phthiodolone → S-Adenosyl-L-homocysteine + NADP+ + Phthiocerol A | cytosol | - | - | -